Tbx10
Organism: Mus musculus (translated from human by orthology)
Evidence: text mining, prediction, high-throughput screens or automatic expansion of pathway diagrams; not curated as such by hand
Identifier: Q810F8
Protein name: T-box transcription factor TBX10

Text-mined or predicted regulation:
1. Transcription factors without a cited paper, each regulates transcription of Tbx10: Ctcf [ENCODE-proximal, PAZAR, DoRothEA confidence D]; Ets1, Hnf4a, Tfap2c [PAZAR, DoRothEA confidence D]